# Peroxisome - Falco peregrinus (peregrine falcon)
KEGG pathway fpg04146
Organism: Falco peregrinus (peregrine falcon) (Eukaryotes > Animals > Birds > Falconiformes)
Derived from the reference map by orthology, which does not show that the pathway is active here.
Class: Cellular Processes > Transport and catabolism

Interactions and regulation (reference wiring, genes placed by orthology)
  PEX1 is linked to PEX6 (relation type not given).
  PEX6 is linked to PEX26 (relation type not given).
  PEX7 is linked to PEX5L/PEX5 (relation type not given).
  PEX5L/PEX5 is linked to PEX14 (relation type not given).
  PEX13 is linked to PEX14 (relation type not given).

Genes
  PEX16 (101915567): peroxisomal biogenesis factor 16 [K13335]
  PEX3 (101911957): peroxisomal biogenesis factor 3 [K13336]
  PEX19 (101924367): peroxisomal biogenesis factor 19 [K13337]
  ABCD3 (101918689): ATP binding cassette subfamily [K05677; EC 7.6.2.4]
  member: 3 [K05676, K05677, K05678; EC 7.6.2.4, 7.6.2.4, 7.6.2.8]
  (ALD),: member 2 [EC:7.6.2.4]
  PEX1 (101920968): peroxisomal biogenesis factor 1 [K13338; EC 3.6.4.-]
  PEX6 (101921013): peroxisomal biogenesis factor 6 [K13339; EC 3.6.4.-]
  PEX26 (101917572): peroxisomal biogenesis factor 26 [K13340]
  PEX7 (101910387): peroxisomal biogenesis factor 7 [K13341]
  PEX5L (101913536): peroxisomal biogenesis factor 5 like [K13342]
  PEX5 (101915386): peroxisomal biogenesis factor 5 [K13342]
  PEX14 (101920064): peroxisomal biogenesis factor 14 [K13343]
  PEX13 (101921342): peroxisomal biogenesis factor 13 [K13344]
  PEX12 (101922315): peroxisomal biogenesis factor 12 [K13345]
  PEX10 (101920541): peroxisomal biogenesis factor 10 [K13346; EC 2.3.2.27]
  PEX2 (101911955): peroxisomal biogenesis factor 2 [K06664; EC 2.3.2.27, 2.3.2.36]
  MPV17L2 (101918886): MPV17 mitochondrial inner membrane protein like 2 [K13348]
  PXMP4 (101912479): peroxisomal membrane protein 4 [K13350]
  PEX11A (101915953): peroxisomal biogenesis factor 11 alpha [K13351]
  PEX11B (101918827): peroxisomal biogenesis factor 11 beta [K13352]
  PEX11G (101911188): peroxisomal biogenesis factor 11 gamma [K13353]
  SLC25A17 (101924275): solute carrier family 25 member 17 [K13354]
  HACL1 (101915302): 2-hydroxyacyl-CoA lyase 1 [K12261; EC 4.1.2.63]
  AMACR (101910388): alpha-methylacyl-CoA racemase [K01796; EC 5.1.99.4]
  PHYH (101915232): phytanoyl-CoA 2-hydroxylase [K00477; EC 1.14.11.18]
  ACOX3 (101911195): acyl-CoA oxidase 3, pristanoyl [K00232; EC 1.3.3.6]
  ACOX1 (101922049): acyl-CoA oxidase 1 [K00232; EC 1.3.3.6]
  ACOX2 (101910731): acyl-CoA oxidase 2 [K10214; EC 1.17.99.3]
  HSD17B4 (101917400): hydroxysteroid 17-beta dehydrogenase 4 [K12405; EC 1.1.1.-, 4.2.1.107, 4.2.1.119]
  SCP2 (101913645): sterol carrier protein 2 [K08764; EC 2.3.1.176]
  101924136: acyl-coenzyme [K00659; EC 2.3.1.65, 3.1.2.27, 3.1.2.2]
  EHHADH (101918474): enoyl-CoA hydratase and 3-hydroxyacyl CoA dehydrogenase [K07514; EC 4.2.1.17, 1.1.1.35, 5.3.3.8]
  ACAA1 (101923424): acetyl-CoA acyltransferase 1 [K07513; EC 2.3.1.16]
  DECR2 (101919053): 2,4-dienoyl-CoA reductase 2 [K13237; EC 1.3.1.124]
  ABCD2 (101924127): ATP binding cassette subfamily [K05676; EC 7.6.2.4]
  ABCD4 (101919447): ATP binding cassette subfamily [K05678; EC 7.6.2.8]
  SLC27A5 (101911969): solute carrier family 27 member 5 [K08746; EC 6.2.1.-, 6.2.1.3]
  SLC27A2 (101916040): solute carrier family 27 member 2 [K08746; EC 6.2.1.-, 6.2.1.3]
  ACSL6 (101912585): acyl-CoA synthetase long-chain family member 6 [K01897; EC 6.2.1.3]
  ACSL5 (101912633): acyl-CoA synthetase long-chain family member 5 [K01897; EC 6.2.1.3]
  ACSL1 (101913870): acyl-CoA synthetase long-chain family member 1 [K01897; EC 6.2.1.3]
  ACSL4 (101914929): acyl-CoA synthetase long-chain family member 4 [K01897; EC 6.2.1.3]
  ACSL3 (101922059): acyl-CoA synthetase long-chain family member 3 [K01897; EC 6.2.1.3]
  PECR (101922661): peroxisomal trans-2-enoyl-CoA reductase [K07753; EC 1.3.1.38]
  ECI2 (101912396): enoyl-CoA delta isomerase 2 [K13239; EC 5.3.3.8]
  NUDT7 (101916276): nudix hydrolase 7 [K17879; EC 3.6.1.77]
  NUDT12 (101917868): nudix hydrolase 12 [K03426; EC 3.6.1.22]
  NUDT13 (101923700): nudix hydrolase 13 [K03426; EC 3.6.1.22]
  ACOT8 (101912113): acyl-CoA thioesterase 8 [K11992; EC 3.1.2.27]
  CRAT (101911093): carnitine O-acetyltransferase [K00624; EC 2.3.1.7]
  CROT (101919746): carnitine O-octanoyltransferase [K05940; EC 2.3.1.137]
  MLYCD (101914858): malonyl-CoA decarboxylase [K01578; EC 4.1.1.9]
  GNPAT (101921172): glyceronephosphate O-acyltransferase [K00649; EC 2.3.1.42]
  AGPS (101920772): alkylglycerone phosphate synthase [K00803; EC 2.5.1.26]
  FAR1 (101921490): fatty acyl-CoA reductase 1 [K13356; EC 1.2.1.84]
  FAR2 (101921561): fatty acyl-CoA reductase 2 [K13356; EC 1.2.1.84]
  MVK (101924950): mevalonate kinase [K00869; EC 2.7.1.36]
  PMVK (101920330): phosphomevalonate kinase [K13273; EC 2.7.4.2]
  AGXT (101924050): alanine-glyoxylate aminotransferase [K00830; EC 2.6.1.44, 2.6.1.45, 2.6.1.51]
  DAO (101911513): D-amino acid oxidase [K00273; EC 1.4.3.3]
  DDO (101910958): D-aspartate oxidase [K00272; EC 1.4.3.1]
  IDH2 (101921293): isocitrate dehydrogenase (NADP(+)) 2, mitochondrial [K00031; EC 1.1.1.42]
  IDH1 (101923467): isocitrate dehydrogenase (NADP(+)) 1, cytosolic [K00031; EC 1.1.1.42]
  PAOX (101915114): polyamine oxidase [K00308; EC 1.5.3.13]
  PIPOX (101915411): pipecolic acid and sarcosine oxidase [K00306; EC 1.5.3.1, 1.5.3.7]
  HMGCLL1 (101919424): 3-hydroxymethyl-3-methylglutaryl-CoA lyase like 1 [K01640; EC 4.1.3.4]
  HMGCL (101923918): 3-hydroxymethyl-3-methylglutaryl-CoA lyase [K01640; EC 4.1.3.4]
  HAO1 (101916538): hydroxyacid oxidase 1 [K11517; EC 1.1.3.15]
  HAO2 (101921736): hydroxyacid oxidase 2 [K11517; EC 1.1.3.15]
  CAT (101925026): catalase [K03781; EC 1.11.1.6]
  SOD1 (101916483): superoxide dismutase 1 [K04565; EC 1.15.1.1]
  SOD2 (101917140): superoxide dismutase 2 [K04564; EC 1.15.1.1]
  NOS2 (101921726): nitric oxide synthase 2 [K13241; EC 1.14.13.39]
  PRDX1 (101914456): peroxiredoxin 1 [K13279; EC 1.11.1.24]
  EPHX2 (101922601): epoxide hydrolase 2 [K08726; EC 3.3.2.10, 3.1.3.76]
  GSTK1 (101921280): glutathione S-transferase kappa 1 [K13299; EC 2.5.1.18]
  XDH (101918653): xanthine dehydrogenase [K00106; EC 1.17.1.4, 1.17.3.2]
